A KEGG organism pathway
Organism: Turicibacter bilis (Prokaryotes > Bacteria > other Bacillota > Turicibacter)
Derived from the reference map by orthology, which does not show that the pathway is active here.

Reactions:
  L-Glutamate <=> Ammonia + 2-Oxoglutarate. L-Glutamate + NADP+ + H2O <=> 2-Oxoglutarate + Ammonia + NADPH + H+ (R00248, EC 1.4.1.13). Catalysed by glutamate synthase (NADPH) large chain: gltB (J0J69_11720).
  L-Glutamine + 2-Oxoglutarate => L-Glutamate. 2 L-Glutamate + NADP+ <=> L-Glutamine + 2-Oxoglutarate + NADPH + H+ (R00114, EC 1.4.1.13). Catalysed by glutamate synthase (NADPH) large chain: gltB.
  L-Glutamate => L-Glutamine. ATP + L-Glutamate + Ammonia <=> ADP + Orthophosphate + L-Glutamine (R00253, EC 6.3.1.2). Catalysed by glutamine synthetase: glnA (J0J69_07895).
  L-Glutamine => Ammonia + L-Glutamate. L-Glutamine + H2O <=> L-Glutamate + Ammonia (R00256, EC 6.3.5.5). Catalysed by carbamoyl-phosphate synthase large subunit: carB (J0J69_07925); carbamoyl-phosphate synthase small subunit: carA (J0J69_07930).
  L-Glutamine => Carbamoyl phosphate. 2 ATP + L-Glutamine + HCO3- + H2O <=> 2 ADP + Orthophosphate + L-Glutamate + Carbamoyl phosphate (R00575, EC 6.3.5.5). Catalysed by carbamoyl-phosphate synthase large subunit: carB; carbamoyl-phosphate synthase small subunit: carA.
  L-Glutamine => D-Glucosamine 6-phosphate. L-Glutamine + D-Fructose 6-phosphate <=> L-Glutamate + D-Glucosamine 6-phosphate (R00768, EC 2.6.1.16). Catalysed by glutamine---fructose-6-phosphate transaminase (isomerizing): glmS (J0J69_09755).
  L-Glutamine => 5-Phosphoribosylamine. 5-Phosphoribosylamine + Diphosphate + L-Glutamate <=> L-Glutamine + 5-Phospho-alpha-D-ribose 1-diphosphate + H2O (R01072, EC 2.4.2.14). Catalysed by amidophosphoribosyltransferase: J0J69_08450.
  L-Alanine => Pyruvate. L-Alanine + Glyoxylate <=> Pyruvate + Glycine (R00369, EC 2.6.1.44). Catalysed by alanine-glyoxylate transaminase / (R)-3-amino-2-methylpropionate-pyruvate transaminase: J0J69_04805.
  L-Aspartate => L-Alanine. L-Aspartate <=> L-Alanine + CO2 (R00397, EC 4.1.1.12). Catalysed by aspartate 4-decarboxylase: aspD (J0J69_01790), aspD (J0J69_12600).
  L-Asparagine => L-Aspartate. L-Asparagine + H2O <=> L-Aspartate + Ammonia (R00485, EC 3.5.1.1). Catalysed by L-asparaginase: J0J69_02380.
  L-Aspartate <=> L-Asparagine. ATP + L-Aspartate + L-Glutamine + H2O <=> AMP + Diphosphate + L-Asparagine + L-Glutamate (R00578, EC 6.3.5.4). Catalysed by asparagine synthase (glutamine-hydrolysing): asnB (J0J69_02365), asnB (J0J69_05335), asnB (J0J69_05575).
  L-Aspartate => N6-(1,2-Dicarboxyethyl)-AMP. GTP + IMP + L-Aspartate <=> GDP + Orthophosphate + N6-(1,2-Dicarboxyethyl)-AMP (R01135, EC 6.3.4.4). Catalysed by adenylosuccinate synthase: J0J69_09290.
  N6-(1,2-Dicarboxyethyl)-AMP => Fumarate. N6-(1,2-Dicarboxyethyl)-AMP <=> Fumarate + AMP (R01083, EC 4.3.2.2). Catalysed by adenylosuccinate lyase: purB (J0J69_09315).
  L-Aspartate => N-Carbamoyl-L-aspartate. Carbamoyl phosphate + L-Aspartate <=> Orthophosphate + N-Carbamoyl-L-aspartate (R01397, EC 2.1.3.2). Catalysed by aspartate carbamoyltransferase catalytic subunit: J0J69_07940.

Compounds on the reference map, across all species:
Ammonia; Pyruvate; L-Glutamate; 2-Oxoglutarate; Oxaloacetate; L-Alanine; Succinate; L-Aspartate; L-Glutamine; Fumarate; L-Asparagine; Citrate; Carbamoyl phosphate; Succinate semialdehyde; 4-Aminobutanoate; D-Glucosamine 6-phosphate; D-Aspartate; N-Carbamoyl-L-aspartate; 2-Oxoglutaramate; N-Acetyl-L-aspartate; 2-Oxosuccinamate; 5-Phosphoribosylamine; N-(L-Arginino)succinate; N6-(1,2-Dicarboxyethyl)-AMP; (S)-1-Pyrroline-5-carboxylate; N-Acetylaspartylglutamate; beta-Citryl-L-glutamate; N-Acetylaspartylglutamylglutamate

Name of this pathway: Alanine, aspartate and glutamate metabolism - Turicibacter bilis
KEGG pathway tbb00250
Class: Metabolism > Amino acid metabolism

Related pathways:
  Glycolysis / Gluconeogenesis; Citrate cycle (TCA cycle); Arginine biosynthesis; Purine metabolism; Pyrimidine metabolism; Glycine, serine and threonine metabolism; Monobactam biosynthesis; Lysine biosynthesis; Arginine and proline metabolism; Cyanoamino acid metabolism; D-Amino acid metabolism; Glutathione metabolism; Amino sugar and nucleotide sugar metabolism; Pyruvate metabolism; Glyoxylate and dicarboxylate metabolism; Butanoate metabolism; Nicotinate and nicotinamide metabolism; Pantothenate and CoA biosynthesis; Porphyrin metabolism; Nitrogen metabolism
